Pathway: Glycolysis / Gluconeogenesis - Candidatus Thioglobus sp. NP1
KEGG pathway thin00010
Organism: Candidatus Thioglobus sp. NP1 (Prokaryotes > Bacteria > other Gammaproteobacteria > Thioglobus)
Projected from a reference pathway through KEGG orthologs, so not all of it need apply to this organism.
Class: Metabolism > Carbohydrate metabolism

Glycolysis is the process of converting glucose into pyruvate and generating small amounts of ATP (energy) and NADH (reducing power). It is a central pathway that produces important precursor metabolites: six-carbon compounds of glucose-6P and fructose-6P and three-carbon compounds of glycerone-P, glyceraldehyde-3P, glycerate-3P, phosphoenolpyruvate, and pyruvate. Acetyl-CoA, another important precursor metabolite, is produced by oxidative decarboxylation of pyruvate. When the enzyme genes of this pathway are examined in completely sequenced genomes, the reaction steps of three-carbon compounds from glycerone-P to pyruvate form a conserved core module, which is found in almost all organisms and which sometimes contains operon structures in bacterial genomes. Gluconeogenesis is a synthesis pathway of glucose from noncarbohydrate precursors. It is essentially a reversal of glycolysis with minor variations of alternative paths.

Glycolysis, core module involving three-carbon compounds (module M00002, complete in this genome):
(1) Glycerone phosphate <=> D-Glyceraldehyde 3-phosphate. D-Glyceraldehyde 3-phosphate <=> Glycerone phosphate (R01015, EC 5.3.1.1). Catalysed by triosephosphate isomerase (TIM): CRN91_01370.
(2) D-Glyceraldehyde 3-phosphate <=> 3-Phospho-D-glyceroyl phosphate. D-Glyceraldehyde 3-phosphate + Orthophosphate + NAD+ <=> 3-Phospho-D-glyceroyl phosphate + NADH + H+ (R01061, EC 1.2.1.12). Catalysed by glyceraldehyde 3-phosphate dehydrogenase (phosphorylating): gap (CRN91_02105).
(3) 3-Phospho-D-glyceroyl phosphate <=> 3-Phospho-D-glycerate. ATP + 3-Phospho-D-glycerate <=> ADP + 3-Phospho-D-glyceroyl phosphate (R01512, EC 2.7.2.3). Catalysed by phosphoglycerate kinase: pgk (CRN91_02110).
(4) 3-Phospho-D-glycerate <=> 2-Phospho-D-glycerate. 2-Phospho-D-glycerate <=> 3-Phospho-D-glycerate (R01518, EC 5.4.2.12). Catalysed by 2,3-bisphosphoglycerate-independent phosphoglycerate mutase: CRN91_01245.
(5) 2-Phospho-D-glycerate <=> Phosphoenolpyruvate. 2-Phospho-D-glycerate <=> Phosphoenolpyruvate + H2O (R00658, EC 4.2.1.11). Catalysed by enolase 1/2/3: CRN91_04115.
(6) Phosphoenolpyruvate => Pyruvate. ATP + Pyruvate <=> ADP + Phosphoenolpyruvate (R00200, EC 2.7.1.40). Catalysed by pyruvate kinase: pyk (CRN91_02115).

Pyruvate oxidation, pyruvate => acetyl-CoA (module M00307, complete in this genome):
(1) Pyruvate + Thiamin diphosphate => 2-(alpha-Hydroxyethyl)thiamine diphosphate. Pyruvate + Thiamin diphosphate <=> 2-(alpha-Hydroxyethyl)thiamine diphosphate + CO2 (R00014, EC 1.2.4.1). Catalysed by pyruvate dehydrogenase E1 component: aceE (CRN91_06620).
(2) 2-(alpha-Hydroxyethyl)thiamine diphosphate + Enzyme N6-(lipoyl)lysine <=> [Dihydrolipoyllysine-residue acetyltransferase] S-acetyldihydrolipoyllysine + Thiamin diphosphate (R03270, EC 1.2.4.1). Catalysed by pyruvate dehydrogenase E1 component: aceE.
(3) [Dihydrolipoyllysine-residue acetyltransferase] S-acetyldihydrolipoyllysine <=> Acetyl-CoA + Enzyme N6-(dihydrolipoyl)lysine. Acetyl-CoA + Enzyme N6-(dihydrolipoyl)lysine <=> CoA + [Dihydrolipoyllysine-residue acetyltransferase] S-acetyldihydrolipoyllysine (R02569, EC 2.3.1.12). Catalysed by pyruvate dehydrogenase E2 component (dihydrolipoyllysine-residue acetyltransferase): CRN91_02695.
* Alternative to steps 1-3: Pyruvate => Acetyl-CoA. Pyruvate + CoA + NAD+ <=> Acetyl-CoA + CO2 + NADH + H+ (R00209, EC 1.2.1.104). Catalysed by pyruvate dehydrogenase E1 component: aceE; dihydrolipoyl dehydrogenase: lpdA (CRN91_02690); pyruvate dehydrogenase E2 component (dihydrolipoyllysine-residue acetyltransferase): CRN91_02695.
(4) Enzyme N6-(dihydrolipoyl)lysine <=> Enzyme N6-(lipoyl)lysine. Enzyme N6-(dihydrolipoyl)lysine + NAD+ <=> Enzyme N6-(lipoyl)lysine + NADH + H+ (R07618, EC 1.8.1.4). Catalysed by dihydrolipoyl dehydrogenase: lpdA.

Glycolysis (Embden-Meyerhof pathway), glucose => pyruvate (module M00001, partly present):
(1) alpha-D-Glucose => alpha-D-Glucose 6-phosphate. ATP + alpha-D-Glucose <=> ADP + alpha-D-Glucose 6-phosphate (R01786, EC 2.7.1.2). Catalysed by glucokinase: glk (CRN91_05435).
(2) alpha-D-Glucose 6-phosphate <=> D-Fructose 6-phosphate. Reaction R13199. No gene is listed for this step.
(3) D-Fructose 6-phosphate => D-Fructose 1,6-bisphosphate. ATP + D-Fructose 6-phosphate <=> ADP + D-Fructose 1,6-bisphosphate (R00756, EC 2.7.1.11). Catalysed by ATP-dependent phosphofructokinase / diphosphate-dependent phosphofructokinase: CRN91_00725.
(4) D-Fructose 1,6-bisphosphate <=> Glycerone phosphate + D-Glyceraldehyde 3-phosphate (R01068, EC 4.1.2.13). Catalysed by fructose-bisphosphate aldolase, class I: CRN91_02120.
(5) Glycerone phosphate <=> D-Glyceraldehyde 3-phosphate. Reaction R01015 (CRN91_01370), as in step 1 of module M00002.
(6) D-Glyceraldehyde 3-phosphate <=> 3-Phospho-D-glyceroyl phosphate. Reaction R01061 (gap), as in step 2 of module M00002.
(7) 3-Phospho-D-glyceroyl phosphate <=> 3-Phospho-D-glycerate. Reaction R01512 (pgk), as in step 3 of module M00002.
(8) 3-Phospho-D-glycerate <=> 2-Phospho-D-glycerate. Reaction R01518 (CRN91_01245), as in step 4 of module M00002.
(9) 2-Phospho-D-glycerate <=> Phosphoenolpyruvate. Reaction R00658 (CRN91_04115), as in step 5 of module M00002.
(10) Phosphoenolpyruvate => Pyruvate. Reaction R00200 (pyk), as in step 6 of module M00002.

Further reactions:
* Oxaloacetate => Phosphoenolpyruvate. ATP + Oxaloacetate <=> ADP + Phosphoenolpyruvate + CO2 (R00341, EC 4.1.1.49). Catalysed by phosphoenolpyruvate carboxykinase (ATP): CRN91_00420.
* beta-D-Glucose => beta-D-Glucose 6-phosphate. ATP + beta-D-Glucose <=> ADP + beta-D-Glucose 6-phosphate (R01600, EC 2.7.1.2). Catalysed by glucokinase: glk.
* D-Fructose 6-phosphate <=> D-Fructose 1,6-bisphosphate. Diphosphate + D-Fructose 6-phosphate <=> Orthophosphate + D-Fructose 1,6-bisphosphate (R00764, EC 2.7.1.90). Catalysed by ATP-dependent phosphofructokinase / diphosphate-dependent phosphofructokinase: CRN91_00725.
* Pyruvate <=> Phosphoenolpyruvate. ATP + Pyruvate + H2O <=> AMP + Phosphoenolpyruvate + Orthophosphate (R00199, EC 2.7.9.2). Catalysed by pyruvate, water dikinase: CRN91_02095.
* Acetate => Acetyl-CoA. ATP + Acetate + CoA <=> AMP + Diphosphate + Acetyl-CoA (R00235, EC 6.2.1.1). Catalysed by acetyl-CoA synthetase: acs (CRN91_07140).
* Acetaldehyde <=> Acetate. Acetaldehyde + NAD+ + H2O <=> Acetate + NADH + H+ (R00710, EC 1.2.1.3). Catalysed by aldehyde dehydrogenase (NAD+): CRN91_06850, CRN91_05100.
* D-Glucose 1-phosphate <=> alpha-D-Glucose 6-phosphate (R00959, EC 5.4.2.2). Catalysed by phosphomannomutase / phosphoglucomutase: CRN91_06625.

Modules complete in this genome:
* Glycolysis, core module involving three-carbon compounds (M00002)
* Pyruvate oxidation, pyruvate => acetyl-CoA (M00307)
